# postnb
Organism: Danio rerio

Receptors in cell-cell communication lists:
- itgav+itgb3a: listed by CellChatDB; PERIOSTIN signalling; secreted signaling; PMID 26721738
- itgav+itgb3b: listed by CellChatDB; PERIOSTIN signalling; secreted signaling; PMID 26721738
- itgav+itgb5: listed by CellChatDB; PERIOSTIN signalling; secreted signaling; PMID 26721738